Organism: Mimulus guttatus
Source: PlantRegMap
Method: promoter scan with the factor's binding motif, no further support

Genes with the motif in their promoter (252):
Migut.A00076, Migut.A00128, Migut.A00136, Migut.A00205, Migut.A00422, Migut.A00681, Migut.A00816, Migut.A00977, Migut.A01033, Migut.A01102, Migut.A01110, Migut.B00343, Migut.B00541, Migut.B00610, Migut.B00628, Migut.B00642, Migut.B00654, Migut.B00737, Migut.B00848, Migut.B00855, Migut.B00964, Migut.B01136, Migut.B01189, Migut.B01292, Migut.B01407,
Migut.B01810, Migut.B01819, Migut.B01852, Migut.C00067, Migut.C00131, Migut.C00145, Migut.C00342, Migut.C00442, Migut.C00641, Migut.C00676, Migut.C00886, Migut.C01286, Migut.C01290, Migut.C01312, Migut.D00003, Migut.D00050, Migut.D00051, Migut.D00133, Migut.D00243, Migut.D00248, Migut.D00297, Migut.D00436, Migut.D00566, Migut.D00599, Migut.D00644,
Migut.D00645, Migut.D00737, Migut.D00809, Migut.D00958, Migut.D00974, Migut.D01010, Migut.D01104, Migut.D01204, Migut.D01261, Migut.D01530, Migut.D01545, Migut.D01587, Migut.D01726, Migut.D01773, Migut.D01818, Migut.D01977, Migut.D02134, Migut.D02222, Migut.D02249, Migut.D02255, Migut.D02273, Migut.D02278, Migut.D02595, Migut.E00127, Migut.E00131,
Migut.E00221, Migut.E00251, Migut.E00257, Migut.E00789, Migut.E01064, Migut.E01079, Migut.E01384, Migut.E01395, Migut.E01423, Migut.E01540, Migut.E01595, Migut.E01655, Migut.E01702, Migut.F00003, Migut.F00177, Migut.F00211, Migut.F00222, Migut.F00279, Migut.F00283, Migut.F00537, Migut.F00551, Migut.F00626, Migut.F00956, Migut.F01297, Migut.F01940,
Migut.F01959, Migut.F02135, Migut.G00212, Migut.G00251, Migut.G00444, Migut.G00471, Migut.G00596, Migut.G00752, Migut.G00765, Migut.G01126, Migut.G01297, Migut.H00031, Migut.H00062, Migut.H00166, Migut.H00225, Migut.H00231, Migut.H00441, Migut.H00840, Migut.H01120, Migut.H01293, Migut.H01320, Migut.H01323, Migut.H01732, Migut.H01779, Migut.H01836,
Migut.H02033, Migut.H02127, Migut.H02210, Migut.H02243, Migut.H02248, Migut.H02272, Migut.H02549, Migut.I00034, Migut.I00071, Migut.I00185, Migut.I00308, Migut.I00661, Migut.I00934, Migut.J00062, Migut.J00272, Migut.J00273, Migut.J00296, Migut.J00359, Migut.J00647, Migut.J00670, Migut.J01011, Migut.J01083, Migut.J01160, Migut.J01407, Migut.J01470,
Migut.J01822, Migut.K00070, Migut.K00443, Migut.K00496, Migut.K00507, Migut.K00766, Migut.K00788, Migut.K00789, Migut.K00790, Migut.K00907, Migut.K00914, Migut.K01081, Migut.K01245, Migut.K01247, Migut.K01480, Migut.K01511, Migut.L00097, Migut.L00225, Migut.L00226, Migut.L00227, Migut.L00314, Migut.L00548, Migut.L00606, Migut.L00611, Migut.L00668,
Migut.L00678, Migut.L00778, Migut.L01058, Migut.L01075, Migut.L01250, Migut.L01251, Migut.L01392, Migut.L01398, Migut.L01485, Migut.L01583, Migut.L01596, Migut.L01631, Migut.L01746, Migut.L01854, Migut.L01858, Migut.L01893, Migut.M00112, Migut.M00135, Migut.M00284, Migut.M00306, Migut.M00349, Migut.M00374, Migut.M00591, Migut.M00697, Migut.M00711,
Migut.M00874, Migut.M00965, Migut.M01106, Migut.M01407, Migut.M01725, Migut.M01775, Migut.M01863, Migut.N00120, Migut.N00350, Migut.N00355, Migut.N00356, Migut.N00357, Migut.N00358, Migut.N00395, Migut.N00396, Migut.N00564, Migut.N00582, Migut.N00592, Migut.N00593, Migut.N00595, Migut.N00604, Migut.N00618, Migut.N00630, Migut.N00956, Migut.N00973,
Migut.N01091, Migut.N01374, Migut.N01416, Migut.N01476, Migut.N01691, Migut.N01801, Migut.N01905, Migut.N02127, Migut.N02251, Migut.N02319, Migut.N02346, Migut.N02502, Migut.N02582, Migut.N02686, Migut.N02893, Migut.N02939, Migut.N03164, Migut.N03275, Migut.O00018, Migut.O00124, Migut.O00164, Migut.O00354, Migut.O00622, Migut.O00640, Migut.O00664,
Migut.O00763, Migut.O00834

Regulon: Migut.K00502 targets
